Teichoic acid biosynthesis - Brevundimonas diminuta
KEGG pathway bdm00552
Organism: Brevundimonas diminuta (Prokaryotes > Bacteria > Alphaproteobacteria > Brevundimonas)
Projected from a reference pathway through KEGG orthologs, so not all of it need apply to this organism.
Class: Metabolism > Glycan biosynthesis and metabolism

[Reactions]
* di-trans,poly-cis-Undecaprenyl diphosphate => di-trans,poly-cis-Undecaprenyl phosphate. di-trans,poly-cis-Undecaprenyl diphosphate + H2O <=> di-trans,poly-cis-Undecaprenyl phosphate + Orthophosphate (R05627, EC 3.6.1.27). Catalysed by undecaprenyl-diphosphatase: EQG53_05810; undecaprenyl-diphosphatase: EQG53_06045.
* N-Acetyl-alpha-D-glucosaminyl-diphospho-ditrans,octacis-undecaprenol + UDP-N-acetyl-D-mannosamine => N-Acetyl-beta-D-mannosaminyl-(1->4)-N-acetyl-alpha-D-glucosaminyl-diphospho-ditrans,octacis-undecaprenol. UDP-N-acetyl-D-mannosamine + N-Acetyl-alpha-D-glucosaminyl-diphospho-ditrans,octacis-undecaprenol <=> N-Acetyl-beta-D-mannosaminyl-(1->4)-N-acetyl-alpha-D-glucosaminyl-diphospho-ditrans,octacis-undecaprenol + UDP (R06129, EC 2.4.1.187). Catalysed by N-acetylglucosaminyldiphosphoundecaprenol N-acetyl-beta-D-mannosaminyltransferase: EQG53_07825.
